Pathway: Cornified envelope formation - Rufibacter sp. DG15C
KEGG pathway rud04382
Organism: Rufibacter sp. DG15C (Prokaryotes > Bacteria > Bacteroidota > Rufibacter)
Genes are placed on KEGG's reference pathway by orthology. The organism may not use every step.
Class: Organismal Systems > Development and regeneration

[Genes]
* TH61_05250: glycosyl hydrolase [K01201; EC 3.2.1.45]
* TH61_05255: glucosylceramidase [K01201; EC 3.2.1.45]
* TH61_13755: histidine ammonia-lyase [K01745; EC 4.3.1.3]
